Valine, leucine and isoleucine degradation in Thermoactinomyces vulgaris NRRL F 5595
Subsystem of EMBL GEMs Thermoactinomyces vulgaris NRRL F 5595, a genome-scale metabolic model of Thermoactinomyces vulgaris NRRL F 5595. It holds 7 reactions and 11 genes.
The model file names no subsystems; reactions are grouped by the subsystem or pathway that their identifiers have in BiGG, VMH, KEGG or MetaCyc, so a group may be only a fragment of its pathway.

reaction | equation | compartment | EC | gene rule | PMID
3-hydroxyacyl-CoA dehydratase (3-hydroxyisobutyryl-CoA) (mitochondria) | H2O + 2-Methylprop-2-enoyl-CoA => (S)-3-Hydroxyisobutyryl-CoA | cytosol | 4.2.1.17 | - | -
2 Methylprop 2 enoyl CoA  2 Methylbut 2 enoyl CoA | H2O + Trans-2-Methylbut-2-enoyl-CoA <=> (S)-3-Hydroxy-2-methylbutyryl-CoA | cytosol | 4.2.1.17 | WP_054095993.1 | -
3 hydroxyacyl CoA dehydrogenase  2 Methylacetoacetyl CoA | NAD+ + (S)-3-Hydroxy-2-methylbutyryl-CoA <=> H+ + NADH + 2-Methyl-3-acetoacetyl-CoA | cytosol | 1.1.1.35 | WP_083465081.1 | -
2-Methylacetyl-CoA thiolase | CoA + 2-Methyl-3-acetoacetyl-CoA => Acetyl-CoA + Propanoyl-CoA | cytosol | 2.3.1.9 | WP_022737072.1 | -
2-oxoisovalerate dehydrogenase (acylating; 4-methyl-2-oxopentaoate) | 4-Methyl-2-oxopentanoate + CoA + NAD+ => CO2 + NADH + Isovaleryl-CoA | cytosol | 1.2.1.25 | (WP_022736190.1 and WP_022736191.1 and WP_022736192.1 and WP_022736193.1) or (WP_054096271.1 and WP_054096272.1 and WP_054096281.1 and WP_083464969.1) | -
2-oxoisovalerate dehydrogenase (acylating; 3-methyl-2-oxobutanoate) | 3-Methyl-2-oxobutanoate + CoA + NAD+ => CO2 + NADH + Isobutyryl-CoA | cytosol | 1.2.1.25 | (WP_022736190.1 and WP_022736191.1 and WP_022736192.1 and WP_022736193.1) or (WP_054096271.1 and WP_054096272.1 and WP_054096281.1 and WP_083464969.1) | -
2-oxoisovalerate dehydrogenase (acylating; 3-methyl-2-oxopentanoate) | (S)-3-Methyl-2-oxopentanoate + CoA + NAD+ => CO2 + NADH + 2-Methylbutanoyl-CoA | cytosol | 1.2.1.25 | (WP_022736190.1 and WP_022736191.1 and WP_022736192.1 and WP_022736193.1) or (WP_054096271.1 and WP_054096272.1 and WP_054096281.1 and WP_083464969.1) | -